Clusters of the STRING functional association network
Organism: Escherichia coli str. K-12 substr. MG1655

Regulation of nitrogen utilization, and Gas transport: glnD, glnK, amtB, glnB, glnG, glnL
Asparagine metabolic process: asnB, ansA, ansB, asnA, aspA
Ribonucleoside monophosphate biosynthetic process, and Nucleobase transport: carA, carB, folA, guaC, hpt, folK, gpt, codB, codA, purK, purE, folD, pyrD, pyrC, purB, purU, pyrF, folM, purR, purT, folE, purF, cvpA, folC, purC, uraA, purM, purN, guaA, guaB, glyA, purL, thyA, xanQ, uacT, fau, folB, folP, pyrE, xanP, adeQ, adeP, purD, purH, ghxP, purA, pyrI, pyrB, ghxQ
Ribonucleoside monophosphate biosynthetic process, and Nucleobase transport: carA, carB, guaC, hpt, gpt, codB, codA, purK, purE, pyrD, pyrC, purB, pyrF, purR, purF, cvpA, purC, uraA, purM, purN, guaA, guaB, purL, xanQ, uacT, pyrE, xanP, adeQ, adeP, purD, purH, ghxP, purA, pyrI, pyrB, ghxQ
Ribonucleoside monophosphate biosynthetic process: carA, carB, guaC, hpt, gpt, codB, codA, purK, purE, pyrD, pyrC, purB, pyrF, purF, cvpA, purC, uraA, purM, purN, guaA, guaB, purL, pyrE, purD, purH, purA, pyrI, pyrB
IMP metabolic process: guaC, hpt, gpt, purK, purE, purB, purF, cvpA, purC, purM, purN, guaA, guaB, purL, purD, purH, purA
De novo IMP biosynthetic process: purK, purE, purB, purF, cvpA, purC, purM, purN, purL, purD, purH
De novo IMP biosynthetic process: purF, purM, purN, purL, purD, purH
GMP biosynthetic process, and Adenosine metabolic process: guaC, hpt, gpt, guaA, guaB, purA
De novo UMP biosynthetic process: carA, carB, pyrD, pyrC, pyrF, pyrE, pyrI, pyrB
Purine nucleobase transport: xanQ, uacT, xanP, adeQ, adeP, ghxP, ghxQ
One-carbon metabolism, and Folic acid-containing compound biosynthetic process: folA, folK, folD, purU, folM, purT, folE, folC, glyA, thyA, fau, folB, folP
One-carbon metabolism, and dTMP metabolic process: folA, folD, purU, folM, purT, glyA, thyA
Tetrahydrofolate biosynthetic process: folK, folE, folC, folB, folP
Mixed, incl. Pyrimidine nucleotide salvage, and Nucleotidase activity: yaiE, gsk, ushA, tdk, add, udk, cdd, yfbR, upp, pcm, umpG, yrfG, udp, cpdB, yjjG, deoC, deoA, deoB, deoD
Pyrimidine nucleotide salvage, and Nucleotidase activity: yaiE, gsk, ushA, tdk, add, udk, cdd, yfbR, upp, yrfG, udp, cpdB, yjjG
5-nucleotidase activity, and Pyrimidine deoxyribonucleotide salvage: ushA, tdk, cdd, yfbR, yrfG, udp, yjjG
Mixed, incl. Nucleobase catabolic process, and Carboxylate reductase activity: paoD, paoC, paoB, paoA, preA, rihB, xdhA, xdhB, xdhC, ygeW, ygeX, ygeY, hyuA, yqeB, yqeC, mocA, ygfK, ssnA, ygfM, xdhD, guaD
Mixed, incl. Selenocompound metabolism, and Amidohydrolase family: preA, ygeW, ygeX, ygeY, hyuA, yqeB, yqeC, mocA, ygfK, ssnA, ygfM, xdhD
Mixed, incl. Selenocompound metabolism, and XdhC- CoxI: yqeB, yqeC, mocA, ygfK, ssnA, ygfM, xdhD
Mixed, incl. Nucleobase binding, and Citrulline metabolic process: preA, ygeW, ygeX, ygeY, hyuA
Xanthine dehydrogenase complex, and Carboxylate reductase activity: paoD, paoC, paoB, paoA, xdhA, xdhB, xdhC
Water-soluble vitamin biosynthetic process, and Coenzyme A biosynthetic process: ribF, pdxA, coaE, panD, panC, panB, acpH, ribD, ribE, thiL, panE, fsr, bioA, bioB, bioF, bioC, bioD, ybjI, thiK, ribA, ydbC, ynfK, pdxY, pdxH, ribC, nudL, yebW, thiD, thiM, pdxB, pdxK, pdxJ, epd, ribB, bioH, panM, coaD, yicR, dfp, dut, slmA, yigB, fre, coaA, thiH, thiG, thiF, thiE, thiC, aphA, rsgA, thiS
Water-soluble vitamin biosynthetic process: ribF, pdxA, ribD, ribE, thiL, fsr, bioA, bioB, bioF, bioC, bioD, ybjI, thiK, ribA, ydbC, ynfK, pdxY, pdxH, ribC, nudL, yebW, thiD, thiM, pdxB, pdxK, pdxJ, epd, ribB, bioH, yigB, fre, thiH, thiG, thiF, thiE, thiC, aphA, rsgA, thiS
Water-soluble vitamin biosynthetic process: ribF, ribD, ribE, thiL, fsr, bioA, bioB, bioF, bioC, bioD, ybjI, thiK, ribA, ynfK, ribC, thiD, thiM, ribB, bioH, yigB, fre, thiH, thiG, thiF, thiE, thiC, aphA, rsgA, thiS
Thiamine diphosphate metabolic process, and Biotin biosynthesis: thiL, bioA, bioB, bioF, bioC, bioD, thiK, ynfK, thiD, thiM, bioH, thiH, thiG, thiF, thiE, thiC, rsgA, thiS
Thiamine diphosphate metabolic process: thiL, thiK, thiD, thiM, thiH, thiG, thiF, thiE, thiC, rsgA, thiS
Thiamine biosynthesis: thiH, thiG, thiF, thiC, thiS
Biotin biosynthesis: bioA, bioB, bioF, bioC, bioD
Riboflavin metabolism: ribF, ribD, ribE, fsr, ybjI, ribA, ribC, ribB, yigB, fre, aphA
Riboflavin biosynthesis: ribD, ribE, ribA, ribC, ribB
Vitamin B6 metabolism: pdxA, ydbC, pdxY, pdxH, pdxB, pdxK, pdxJ, epd
Pantothenate metabolic process, and Coenzyme A biosynthesis: coaE, panD, panC, panB, acpH, panE, panM, coaD, yicR, dfp, dut, slmA, coaA
Pantothenate biosynthesis: panD, panC, panB, panE, panM
Nicotinate and nicotinamide metabolism: nadC, nadD, nadA, pnuC, pncB, cobB, pntB, pntA, nadE, pncA, nadB, nadK, pncC, sthA, nudC, nadR
Pyridine nucleotide salvage: nadD, pncB, nadE, pncA, pncC
NAD(P)+ transhydrogenase activity, and NAD+ kinase activity: cobB, pntB, pntA, nadK, sthA, nadR
Citrate cycle (TCA cycle), and Pyruvate metabolism: pdhR, aceE, aceF, lpd, acnB, gltA, sdhC, sdhD, sdhA, sdhB, sucA, sucB, sucC, sucD, ybhJ, poxB, pflA, pflB, focA, icd, adhE, acnA, pfo, ldhA, maeA, fumC, fumA, ydhZ, pykA, dld, mqo, ackA, pta, eutD, maeB, grcA, yggD, tdcE, tdcD, mdh, aceB, aceA, aceK, iclR, frdD, frdC, frdB, frdA
Pyruvate metabolism, and Glyoxylate bypass: pdhR, aceE, aceF, lpd, poxB, pflB, adhE, pfo, ldhA, pykA, dld, ackA, pta, eutD, maeB, tdcD, aceB, aceA, aceK, iclR
Mixed, incl. Phosphate acetyl/butaryl transferase, and Acetokinase family: poxB, pflB, adhE, pfo, ldhA, pykA, dld, ackA, pta, eutD, maeB, tdcD
